Transport in Pandoraea fibrosis
Subsystem of 1891094.4 (emmamglass/ProbioticsAndWomensHealth), a genome-scale metabolic model of Pandoraea fibrosis. It holds 36 reactions.
The model file names no subsystems; reactions are grouped by the subsystem or pathway that their identifiers have in BiGG, VMH, KEGG or MetaCyc, so a group may be only a fragment of its pathway.

- Pyridoxol [extracellular] + H2O [cytosol] + ATP [cytosol] → ADP [cytosol] + Phosphate [cytosol] + H+ [cytosol] + Pyridoxol [cytosol]. Pyridoxine active transporter, no gene assigned.
- PAN [extracellular] ⇌ PAN [cytosol]. Pantothenate transport via diffusion, no gene assigned.
- 2 NADPH [cytosol] + O2 [cytosol] + 14 H+ [cytosol] → 2 H2O [extracellular] + 12 H+ [extracellular] + 2 NADP [cytosol]. Light_rxn_1, no gene assigned.
- H2O [extracellular] + Phosphate [extracellular] + ATP [cytosol] → ADP [cytosol] + 2 Phosphate [cytosol] + H+ [cytosol]. Phosphate-Transporting Atpase (EC 3.6.3.27, 3.A.1.7.-, 7.3.2.1), no gene assigned.
- Riboflavin [extracellular] ⇌ Riboflavin [cytosol]. Riboflavin permease, no gene assigned.
- 2 L-Methionine [extracellular] + 2 H+ [extracellular] ⇌ 2 L-Methionine [cytosol] + 2 H+ [cytosol]. Cotransport of L-methionine and H+, no gene assigned.
- H2O [extracellular] + ATP [cytosol] + L-Tryptophan [extracellular] → ADP [cytosol] + Phosphate [cytosol] + L-Tryptophan [cytosol] + H+ [cytosol]. Nonpolar-Amino-Acid-Transporting Atpase (EC 3.6.3.22), no gene assigned.
- Co2+ [extracellular] + H2O [extracellular] + ATP [cytosol] ⇌ ADP [cytosol] + Phosphate [cytosol] + H+ [cytosol] + Co2+ [cytosol]. Rxnbwi-115367.Ce, no gene assigned.
- 2 Cl- [extracellular] + H+ [extracellular] ⇌ H+ [cytosol] + 2 Cl- [cytosol]. Chloride/Proton Antiport, no gene assigned.
- 2 H+ [extracellular] + 2 L-Leucine [extracellular] ⇌ 2 H+ [cytosol] + 2 L-Leucine [cytosol]. Cotransport of L-leucine and H+, no gene assigned.
- Mn2+ [extracellular] + H2O [extracellular] + ATP [cytosol] ⇌ Mn2+ [cytosol] + ADP [cytosol] + Phosphate [cytosol] + H+ [cytosol]. Abc-Type Manganese Permease Complex (EC 3.6.3.35, 3.A.1.15.-, 7.2.2.c), no gene assigned.
- 3 ADP [cytosol] + 3 Phosphate [extracellular] + 14 H+ [extracellular] ⇌ 3 H2O [cytosol] + 3 ATP [cytosol] + 11 H+ [cytosol]. Light_rxn_2, no gene assigned.
- BIOT [extracellular] + H2O [extracellular] + ATP [cytosol] → ADP [cytosol] + Phosphate [cytosol] + H+ [cytosol] + BIOT [cytosol]. Biotin ABC transporter, no gene assigned.
- 2 L-Phenylalanine [extracellular] + 2 H+ [extracellular] ⇌ 2 L-Phenylalanine [cytosol] + 2 H+ [cytosol]. Cotransport of L-phenylalanine and H+, no gene assigned.
- Thiamin [extracellular] + H2O [extracellular] + ATP [cytosol] → ADP [cytosol] + Phosphate [cytosol] + H+ [cytosol] + Thiamin [cytosol]. Thiamine Transport Via Abc System (EC 7.6.2.p), no gene assigned.
- H2O [extracellular] + ATP [cytosol] + Ca2+ [extracellular] ⇌ ADP [cytosol] + Phosphate [cytosol] + Ca2+ [cytosol] + H+ [cytosol]. calcium efflux  via ABC system (EC 3.6.3.-, 3.6.3.8, 7.2.2.h), no gene assigned.
- L-Valine [extracellular] + H2O [extracellular] + ATP [cytosol] → ADP [cytosol] + Phosphate [cytosol] + H+ [cytosol] + L-Valine [cytosol]. Nonpolar-Amino-Acid-Transporting Atpase (EC 3.6.3.22), no gene assigned.
- H2O [extracellular] + ATP [cytosol] + L-Tyrosine [extracellular] → ADP [cytosol] + Phosphate [cytosol] + H+ [cytosol] + L-Tyrosine [cytosol]. ATP phosphohydrolase (polar-amino-acid-importing) (EC 3.6.3.21), no gene assigned.
- H2O [extracellular] + ATP [cytosol] + Mg [extracellular] → ADP [cytosol] + Phosphate [cytosol] + H+ [cytosol] + Mg [cytosol]. Mg2+-Importing Atpase (EC 3.6.3.2, 7.2.2.m), no gene assigned.
- H2O [extracellular] + ATP [cytosol] + K+ [extracellular] ⇌ ADP [cytosol] + Phosphate [cytosol] + H+ [cytosol] + K+ [cytosol]. K(+)-Importing Atpase (EC 3.6.3.10, 3.6.3.12, 7.2.2.d), no gene assigned.
- L-Glutamate [extracellular] + L-Proline [extracellular] ⇌ L-Glutamate [cytosol] + L-Proline [cytosol]. -, no gene assigned.
- L-Lysine [extracellular] ⇌ L-Lysine [cytosol]. L-lysine transport via diffusion (extracellular to periplasm), no gene assigned.
- 3 methymenaquinol 7 [extracellular] + H+ [extracellular] + Nitrite [extracellular] ⇌ 3 methylmenaquinone 7 [cytosol] + 2 H2O [cytosol] + NH3 [cytosol]. Nitrite Reductase (EC 1.7.2.2), no gene assigned.
- Tetrathionate [extracellular] + methymenaquinol 7 [extracellular] ⇌ 2 H2S2O3 [cytosol] + methylmenaquinone 7 [cytosol]. Tetrathionate Reductase, no gene assigned.
- 2 L-Serine [extracellular] + 2 H+ [extracellular] ⇌ 2 L-Serine [cytosol] + 2 H+ [cytosol]. Cotransport of L-serine and H+, no gene assigned.
- 2 H+ [extracellular] + 2 L-Cysteine [extracellular] ⇌ 2 H+ [cytosol] + 2 L-Cysteine [cytosol]. Cotransport of L-cysteine and H+, no gene assigned.
- L-Arginine [extracellular] + L-Glutamine [extracellular] ⇌ L-Arginine [cytosol] + L-Glutamine [cytosol]. sodium independent glutamine/arginine exchange, no gene assigned.
- 2 H+ [extracellular] + 2 L-Histidine [extracellular] ⇌ 2 H+ [cytosol] + 2 L-Histidine [cytosol]. Cotransport of L-histidine and H+, no gene assigned.
- 2 Glycine [extracellular] + 2 H+ [extracellular] ⇌ 2 Glycine [cytosol] + 2 H+ [cytosol]. Cotransport of L-glycine and H+, no gene assigned.
- D-Glucose [extracellular] ⇌ D-Glucose [cytosol]. glucose transport via diffusion (extracellular to periplasm), no gene assigned.
- L-Threonine [extracellular] ⇌ L-Threonine [cytosol]. L-threonine transport via diffusion (extracellular to periplasm), no gene assigned.
- H+ [extracellular] + L-Asparagine [extracellular] ⇌ H+ [cytosol] + L-Asparagine [cytosol]. Trans-Rxnbwi-115637.Ce.Maizeexp.Asn_Asn, no gene assigned.
- Folate [extracellular] + H+ [extracellular] ⇌ H+ [cytosol] + Folate [cytosol]. Folate Transport Via Proton Simport, no gene assigned.
- L-Aspartate [extracellular] + 2 H+ [extracellular] ⇌ L-Aspartate [cytosol] + 2 H+ [cytosol]. Aspartate transport via proton symport (2 H) (periplasm), no gene assigned.
- 2 L-Alanine [extracellular] + 2 H+ [extracellular] ⇌ 2 L-Alanine [cytosol] + 2 H+ [cytosol]. Cotransport of L-alanine and H+, no gene assigned.
- H+ [extracellular] + L-Isoleucine [extracellular] ⇌ H+ [cytosol] + L-Isoleucine [cytosol]. Trans-Rxnbwi-115637.Ce.Maizeexp.Ile_Ile, no gene assigned.